NAD(+) biosynthesis in Vibrio chagasii

Class: Cofactor biosynthesis. Proteins placed by automatic annotation (unreviewed entries).

Sub-pathway: iminoaspartate from L-aspartate (oxidase route)
Step 1 of 1: L-aspartate oxidase (EC 1.4.3.16). Genes: BTO10_19460 (A0A2S7VHC4)
  L-aspartate + O2 = iminosuccinate + H2O2 [RHEA:25876]

Sub-pathway: nicotinate D-ribonucleotide from nicotinate
Step 1 of 1: nicotinate phosphoribosyltransferase (EC 6.3.4.21). Genes: pncB (BTO10_07530, A0A2S7VR40)
  5-phospho-alpha-D-ribose 1-diphosphate + nicotinate + ATP + H2O = nicotinate beta-D-ribonucleotide + ADP + phosphate + diphosphate [RHEA:36163]

Sub-pathway: deamido-NAD(+) from nicotinate D-ribonucleotide
Step 1 of 1: nicotinate-nucleotide adenylyltransferase (EC 2.7.7.18). Genes: BTO10_05045 (A0A2S7VQU2)
  nicotinate beta-D-ribonucleotide + ATP + H(+) = deamido-NAD(+) + diphosphate [RHEA:22860]

Sub-pathway: NAD(+) from deamido-NAD(+) (ammonia route)
Step 1 of 1: NAD(+) synthase (EC 6.3.1.5). Genes: nadE (BTO10_05050, A0A2S7VPT3)
  deamido-NAD(+) + NH4(+) + ATP = AMP + diphosphate + NAD(+) + H(+) [RHEA:21188]

Sub-pathway: quinolinate from iminoaspartate
Step 1 of 1: quinolinate synthase (EC 2.5.1.72). Genes: BTO10_16345 (A0A2S7VFD8)
  iminosuccinate + dihydroxyacetone phosphate = quinolinate + phosphate + 2 H2O + H(+) [RHEA:25888]

Not placed at a step:
Other members. Genes: BTO10_19105 (A0A2S7VIX0)
